Propanoate metabolism in Actinopolymorpha cephalotaxi CPCC 202808
Subsystem of EMBL GEMs Actinopolymorpha cephalotaxi CPCC 202808, a genome-scale metabolic model of Actinopolymorpha cephalotaxi CPCC 202808. It holds 3 reactions and 4 genes.
The model file names no subsystems; reactions are grouped by the subsystem or pathway that their identifiers have in BiGG, VMH, KEGG or MetaCyc, so a group may be only a fragment of its pathway.

- ATP + CoA + Propionate (n-C3:0) -> AMP + Propanoyl-CoA + Diphosphate in the cytosol. Acetyl-CoA synthase (propionate) (EC 6.2.1.17), encoded by WP_092882106.1 or WP_092885948.1.
- ATP + Bicarbonate + Propanoyl-CoA -> ADP + H+ + (S)-Methylmalonyl-CoA + Phosphate in the cytosol. Propionyl-CoA carboxylase (EC 6.4.1.3), encoded by WP_092880530.1.
- CoA + NAD+ + (S)-Methylmalonate semialdehyde -> CO2 + NADH + Propanoyl-CoA in the cytosol. (S)-Methylmalonate semialdehyde:NAD+ oxidoreductase (CoA-propanoylating) (EC 1.2.1.27), encoded by WP_092884973.1.

Genes: WP_092882106.1, WP_092885948.1, WP_092884973.1, WP_092880530.1